Fructose and mannose metabolism in Nostoc calcicola FACHB 389
Subsystem of EMBL GEMs Nostoc calcicola FACHB 389, a genome-scale metabolic model of Nostoc calcicola FACHB 389. It holds 3 reactions and 6 genes.
The model file names no subsystems; reactions are grouped by the subsystem or pathway that their identifiers have in BiGG, VMH, KEGG or MetaCyc, so a group may be only a fragment of its pathway.

reaction | equation | compartment | EC | gene rule | PMID
D Fructose 1 phosphate D glyceraldehyde 3 phosphate lyase | D-Fructose 1-phosphate <=> Dihydroxyacetone phosphate + D-Glyceraldehyde | cytosol | 4.1.2.13 | WP_073639455.1 | -
Mannose 1 phosphate guanylyltransferase | GTP + H+ + D-Mannose 1-phosphate => GDP-D-mannose + Diphosphate | cytosol | 2.7.7.13 | WP_073640189.1 or WP_073641848.1 | -
D sorbitol dehydrogenase  D fructose producing | NAD+ + D-Sorbitol => D-Fructose + H+ + NADH | cytosol | 1.1.1.15 | WP_073638556.1 or WP_073643558.1 or WP_073645255.1 | -